A KEGG organism pathway
Organism: Nitrosomonas sp. AL212 (Prokaryotes > Bacteria > Betaproteobacteria > Nitrosomonas)
Projected from a reference pathway through KEGG orthologs, so not all of it need apply to this organism.

Reaction sequence 1:
1. Glycine => L-Serine. 5,10-Methylenetetrahydrofolate + Glycine + H2O <=> Tetrahydrofolate + L-Serine (R00945, EC 2.1.2.1). Catalysed by glycine hydroxymethyltransferase: NAL212_2908.
2. L-Serine => Hydroxypyruvate. L-Serine + Glyoxylate <=> Hydroxypyruvate + Glycine (R00588, EC 2.6.1.45). Catalysed by alanine-glyoxylate transaminase / serine-glyoxylate transaminase / serine-pyruvate transaminase: NAL212_0299.
3. Hydroxypyruvate => D-Glycerate. D-Glycerate + NAD+ <=> Hydroxypyruvate + NADH + H+ (R01388, EC 1.1.1.29). Catalysed by glycerate dehydrogenase: NAL212_0587.
4. D-Glycerate => 2-Phospho-D-glycerate. D-Glycerate + ATP <=> 2-Phospho-D-glycerate + ADP (R08572, EC 2.7.1.165). Catalysed by glycerate 2-kinase: NAL212_0695.
5. 2-Phospho-D-glycerate <=> Phosphoenolpyruvate. 2-Phospho-D-glycerate <=> Phosphoenolpyruvate + H2O (R00658, EC 4.2.1.11). Catalysed by enolase 1/2/3: NAL212_1854.
6. Phosphoenolpyruvate => Oxaloacetate. Orthophosphate + Oxaloacetate <=> H2O + Phosphoenolpyruvate + CO2 (R00345, EC 4.1.1.31). Catalysed by phosphoenolpyruvate carboxylase: NAL212_0449.
7. Oxaloacetate => (S)-Malate. (S)-Malate + NAD+ <=> Oxaloacetate + NADH + H+ (R00342, EC 1.1.1.37). Catalysed by malate dehydrogenase: NAL212_2821.
8. (S)-Malate => L-Malyl-CoA. ATP + (S)-Malate + CoA <=> ADP + Orthophosphate + L-Malyl-CoA (R01256, EC 6.2.1.9). Catalysed by malate-CoA ligase subunit alpha: NAL212_0422; malate-CoA ligase subunit beta: NAL212_0421.
9. L-Malyl-CoA => Glyoxylate. L-Malyl-CoA <=> Acetyl-CoA + Glyoxylate (R00473, EC 4.1.3.24). Catalysed by malyl-CoA/(S)-citramalyl-CoA lyase: NAL212_0420.
10. Glyoxylate => Glycine. Reaction R00588 (NAL212_0299), as in step 2 of reaction sequence 1.

Reaction sequence 2:
1. 3-Phospho-D-glycerate => 3-Phosphonooxypyruvate. 3-Phospho-D-glycerate + NAD+ <=> 3-Phosphonooxypyruvate + NADH + H+ (R01513, EC 1.1.1.95). Catalysed by D-3-phosphoglycerate dehydrogenase / 2-oxoglutarate reductase: NAL212_0736, NAL212_1123.
2. 3-Phosphonooxypyruvate => O-Phospho-L-serine. O-Phospho-L-serine + 2-Oxoglutarate <=> 3-Phosphonooxypyruvate + L-Glutamate (R04173, EC 2.6.1.52). Catalysed by phosphoserine aminotransferase: NAL212_1124.
3. O-Phospho-L-serine => L-Serine. O-Phospho-L-serine + H2O <=> L-Serine + Orthophosphate (R00582, EC 3.1.3.3). Catalysed by phosphoserine phosphatase: NAL212_2230.

Reaction sequence 3 (genes listed for only part of it):
1. D-Ribulose 5-phosphate + Formaldehyde => D-arabino-Hex-3-ulose 6-phosphate. Reaction R05338. No gene is listed for this step.
2. D-arabino-Hex-3-ulose 6-phosphate => D-Fructose 6-phosphate. Reaction R05339. No gene is listed for this step.
3. D-Fructose 6-phosphate => D-Fructose 1,6-bisphosphate. ATP + D-Fructose 6-phosphate <=> ADP + D-Fructose 1,6-bisphosphate (R00756, EC 2.7.1.11). Catalysed by ATP-dependent phosphofructokinase / diphosphate-dependent phosphofructokinase: NAL212_2937.
4. D-Fructose 1,6-bisphosphate <=> D-Glyceraldehyde 3-phosphate. D-Fructose 1,6-bisphosphate <=> Glycerone phosphate + D-Glyceraldehyde 3-phosphate (R01068, EC 4.1.2.13). Catalysed by fructose-bisphosphate aldolase, class II: NAL212_0184, NAL212_2946; fructose-bisphosphate aldolase, class I: NAL212_1723.

Further reactions:
- Acetate <=> Acetyl-CoA. ATP + Acetate + CoA <=> AMP + Diphosphate + Acetyl-CoA (R00235, EC 6.2.1.1). Catalysed by acetyl-CoA synthetase: NAL212_0882.
- (2R)-3-Sulfolactate => 3-Sulfopyruvate. (2R)-3-Sulfolactate + NAD+ <=> 3-Sulfopyruvate + NADH + H+ (R07136, EC 1.1.1.37). Catalysed by malate dehydrogenase: NAL212_2821.
- Methane => Methanol. Methane + Hydroquinone + Oxygen <=> Methanol + Quinone + H2O (R09518, EC 1.14.18.3). Catalysed by methane monooxygenase subunit A: NAL212_0798, NAL212_1387, NAL212_2605; methane/ammonia monooxygenase subunit B: NAL212_0799, NAL212_1388, NAL212_2604; methane/ammonia monooxygenase subunit C: NAL212_0797, NAL212_1386, NAL212_2303, NAL212_2606, NAL212_2818.
- L-Serine => 5,10-Methylenetetrahydromethanopterin. L-Serine + 5,6,7,8-Tetrahydromethanopterin <=> 5,10-Methylenetetrahydromethanopterin + Glycine + H2O (R09099, EC 2.1.2.1). Catalysed by glycine hydroxymethyltransferase: NAL212_2908.
- 2-Phospho-D-glycerate <=> 3-Phospho-D-glycerate (R01518, EC 5.4.2.11). Catalysed by 2,3-bisphosphoglycerate-dependent phosphoglycerate mutase: NAL212_2752, NAL212_2884.
- Pyruvate => Phosphoenolpyruvate. ATP + Pyruvate + H2O <=> AMP + Phosphoenolpyruvate + Orthophosphate (R00199, EC 2.7.9.2). Catalysed by pyruvate, water dikinase: NAL212_2940.
- S-(Hydroxymethyl)glutathione => S-Formylglutathione. S-(Hydroxymethyl)glutathione + NAD+ <=> S-Formylglutathione + NADH + H+ (R06983, EC 1.1.1.284). Catalysed by S-(hydroxymethyl)glutathione dehydrogenase / alcohol dehydrogenase: NAL212_0568.
- S-Formylglutathione => Formate. S-Formylglutathione + H2O <=> Formate + Glutathione (R00527, EC 3.1.2.12). Catalysed by S-formylglutathione hydrolase: NAL212_0567.

Compounds on the reference map, across all species:
CO2; Pyruvate; Acetyl-CoA; Acetate; Oxaloacetate; Glycine; Glyoxylate; Formate; L-Serine; Formaldehyde; Phosphoenolpyruvate; L-Tyrosine; D-Fructose 6-phosphate; Tetrahydrofolate; Glycerone phosphate; D-Glyceraldehyde 3-phosphate; Methanol; 5,10-Methylenetetrahydrofolate; (S)-Malate; Hydroxypyruvate; Glycerone; 3-Phospho-D-glycerate; D-Ribulose 5-phosphate; Methylamine; Acetyl phosphate; D-Xylulose 5-phosphate; CO; D-Glycerate; 2-Oxoadipate; D-Fructose 1,6-bisphosphate; Tyramine; Dimethylamine; Trimethylamine; Sulfoacetaldehyde; 2-Phospho-D-glycerate; Methanofuran; Coenzyme F420; Formylmethanofuran; O-Phospho-L-serine; S-Formylglutathione; N-Methyl-L-glutamate; Reduced coenzyme F420; Trimethylamine N-oxide; 5,6,7,8-Tetrahydromethanopterin; 5-Formyl-5,6,7,8-tetrahydromethanopterin; Methane; 3-Phosphonooxypyruvate; Coenzyme M; 2-(Methylthio)ethanesulfonate; 5,10-Methenyltetrahydromethanopterin; L-Malyl-CoA; 5,10-Methylenetetrahydromethanopterin; 5-Methyl-5,6,7,8-tetrahydromethanopterin; Coenzyme B; 5-Amino-6-(1-D-ribitylamino)uracil; Coenzyme M 7-mercaptoheptanoylthreonine-phosphate heterodisulfide; 3-Sulfopyruvate; D-arabino-Hex-3-ulose 6-phosphate; (2R)-O-Phospho-3-sulfolactate; (2R)-3-Sulfolactate; S-(Hydroxymethyl)glutathione; (R)-(Homo)2-citrate; 2-Oxopimelate; 2-Oxosuberate; 7-Oxoheptanoic acid; 7-Mercaptoheptanoic acid; 7-Mercaptoheptanoylthreonine; (-)-threo-Iso(homo)2-citrate; (R)-(Homo)3-citrate; (-)-threo-Iso(homo)3-citrate; 5-Methyl-H4SPT; Tetrahydrosarcinapterin; Coenzyme F420-3; Coenzyme F420-1; Coenzyme F420-0; 7,8-Didemethyl-8-hydroxy-5-deazariboflavin; (2S)-Lactyl-2-diphospho-5'-guanosine; (2S)-2-Phospholactate; cis-(Homo)2-aconitate; cis-(Homo)3-aconitate; gamma-Glutamyltyramine; (5-Formylfuran-3-yl)methyl phosphate; [5-(Aminomethyl)furan-3-yl]methyl phosphate; [5-(Aminomethyl)furan-3-yl]methyl diphosphate; (4-{4-[2-(gamma-L-Glutamylamino)ethyl]phenoxymethyl}furan-2-yl)methanamine; 5-Amino-5-(4-hydroxybenzyl)-6-(D-ribitylimino)-5,6-dihydrouracil; Dehydro coenzyme F420-0; Enolpyruvoyl-2-diphospho-5'-guanosine

The pathway described above: Methane metabolism - Nitrosomonas sp. AL212
KEGG pathway nit00680
Class: Metabolism > Energy metabolism

Methane is metabolized principally by methanotrophs and methanogens in the global carbon cycle. Methanotrophs consume methane as the only source of carbon, while methanogens produce methane as a metabolic byproduct. Methylotrophs, which are microorganisms that can obtain energy for growth by oxidizing one-carbon compounds, such as methanol and methane, are situated between methanotrophs and methanogens. Methanogens can obtain energy for growth by converting a limited number of substrates to methane under anaerobic conditions. Three types of methanogenic pathways are known: CO2 to methane, methanol to methane, and acetate to methane. Methanogens use 2-mercaptoethanesulfonate (CoM; coenzyme M) as the terminal methyl carrier in methanogenesis and have four enzymes for CoM biosynthesis. Coenzyme B-Coenzyme M heterodisulfide reductase (Hdr), requiring for the final reaction steps of methanogenic pathway, is divided into two types: cytoplasmic HdrABC in most methanogens and membrane-bound HdrED in Methanosarcina species. In methanotrophs and methyltrophs methane is oxidized to form formaldehyde, which is at the diverging point for further oxidation to CO2 for energy source and assimilation for biosynthesis. There are three pathways that convert formaldehyde to C2 or C3 compounds: serine pathway, ribulose monophosphate pathway, and xylulose monophosphate pathway. The first two pathways are found in prokaryotes and the third is found in yeast. As a special case of methylotrophs, various amines can be used as carbon sources in trimethylamine metabolism.

Modules complete in this genome:
- Serine biosynthesis, glycerate-3P => serine (M00020)
- Formaldehyde assimilation, serine pathway (M00346)

Related pathways:
- Glycolysis / Gluconeogenesis; Pentose phosphate pathway; Glycine, serine and threonine metabolism; Lysine biosynthesis; Glyoxylate and dicarboxylate metabolism; Other carbon fixation pathways; Riboflavin metabolism; Folate biosynthesis; Nitrogen metabolism; Sulfur metabolism
